AGORA2 Brachyspira aalborgi PC5587 u: Glycerophospholipid metabolism (part 1 of 2)
Organism: Brachyspira aalborgi PC5587 u
135 reactions and 14 genes.

- 14-methyl-hexa-decanoyl-ACP + CoA ⇌ acyl carrier protein + fa12coa,Anteiso-C17:0 CoA Anteisoheptadecanoyl-CoA in the cytosol. 14-methyl-hexa-decanoyl-ACP[acyl-carrier-protein] transferase (EC 2.3.1.180), encoded by Brachyspira_aalborgi_PC5587_u__.RAST.CDS.554. MetaNetX MNXR53361.
- 2-methylbutanoyl-CoA(4-) + acyl carrier protein ⇌ 2-methylbutanoyl-ACP,2-methylbutyryl-ACP + CoA in the cytosol. 2-methylbutanoyl-CoA[acyl-carrier-protein] transferase (EC 2.3.1.180), encoded by Brachyspira_aalborgi_PC5587_u__.RAST.CDS.554. MetaNetX MNXR53357.
- 12-methyl-tetra-decanoyl-ACP + CoA ⇌ acyl carrier protein + fa4coa,Anteiso-C15:0 CoA Anteisopentadecanoyl-CoA in the cytosol. 12-methyl-tetra-decanoyl-ACP[acyl-carrier-protein] transferase (EC 2.3.1.180), encoded by Brachyspira_aalborgi_PC5587_u__.RAST.CDS.554. MetaNetX MNXR53360.
- acyl carrier protein + isobutyryl-CoA(4-) ⇌ 2-methylpropionyl-ACP,isobutyryl-ACP + CoA in the cytosol. 2-methylpropionyl-CoA[acyl-carrier-protein] transferase (EC 2.3.1.180), encoded by Brachyspira_aalborgi_PC5587_u__.RAST.CDS.554. MetaNetX MNXR53359.
- 14-methyl-pentadecanoyl-ACP + CoA ⇌ acyl carrier protein + fa6coa,Iso-C16:0 CoA Isohexadecanoyl-CoA in the cytosol. 14-methyl-pentadecanoyl-ACP[acyl-carrier-protein] transferase (EC 2.3.1.180), encoded by Brachyspira_aalborgi_PC5587_u__.RAST.CDS.554. MetaNetX MNXR53365.
- 15-methyl-hexa-decanoyl-ACP + CoA ⇌ acyl carrier protein + fa11coa, Iso-C17:0 CoA Isoheptadecanoyl-CoA in the cytosol. 15-methyl-hexa-decanoyl-ACP[acyl-carrier-protein] transferase (EC 2.3.1.180), encoded by Brachyspira_aalborgi_PC5587_u__.RAST.CDS.554. MetaNetX MNXR53363.
- 13-methyl-tetra-decanoyl-ACP + CoA ⇌ acyl carrier protein + fa3coa,Iso-C15:0 CoA Isopentadecanoyl-CoA in the cytosol. 13-methyl-tetra-decanoyl-ACP[acyl-carrier-protein] transferase (EC 2.3.1.180), encoded by Brachyspira_aalborgi_PC5587_u__.RAST.CDS.554. MetaNetX MNXR53362.
- 12-methyl-tridecanoyl-ACP + CoA ⇌ acyl carrier protein + fa1coa,Iso-C14:0 CoA Isotetradecanoyl-CoA in the cytosol. 12-methyl-tridecanoyl-ACP[acyl-carrier-protein] transferase (EC 2.3.1.180), encoded by Brachyspira_aalborgi_PC5587_u__.RAST.CDS.554. MetaNetX MNXR53364.
- acyl carrier protein + Isovaleryl-CoA ⇌ 3-methylbutanoyl-ACP,isovaleryl-ACP + CoA in the cytosol. 3-methylbutanoyl-CoA[acyl-carrier-protein] transferase (EC 2.3.1.180), encoded by Brachyspira_aalborgi_PC5587_u__.RAST.CDS.554. MetaNetX MNXR53358.
- CoA + Palmitoyl-ACP (n-C16:0ACP) ⇌ acyl carrier protein + Palmitoyl-CoA (n-C16:0CoA) in the cytosol. hexadecanoyl-ACP[acyl-carrier-protein] transferase (EC 2.3.1.180), encoded by Brachyspira_aalborgi_PC5587_u__.RAST.CDS.554. MetaNetX MNXR78083.
- CoA + Octadecanoyl-ACP (n-C18:0ACP) ⇌ acyl carrier protein + Stearoyl-CoA (n-C18:0CoA) in the cytosol. stearyl-ACP[acyl-carrier-protein] transferase (EC 2.3.1.180), encoded by Brachyspira_aalborgi_PC5587_u__.RAST.CDS.554. MetaNetX MNXR53368.
- CoA + Myristoyl-ACP (n-C14:0ACP) ⇌ acyl carrier protein + Tetradecanoyl-CoA (n-C14:0CoA) in the cytosol. tetradecanoyl-ACP[acyl-carrier-protein] transferase (EC 2.3.1.180), encoded by Brachyspira_aalborgi_PC5587_u__.RAST.CDS.554. MetaNetX MNXR53366.
- 1-tetradecanoyl-sn-glycerol 3-phosphate + Tetradecanoyl-CoA (n-C14:0CoA) → CoA + 1,2-ditetradecanoyl-sn-glycerol 3-phosphate in the cytosol. myristoyl-1-acylglycerol-3-phosphate O-acyltransferase (EC 2.3.1.51), encoded by Brachyspira_aalborgi_PC5587_u__.RAST.CDS.874. MetaNetX MNXR94333.
- CTP + H+ + 1,2-ditetradecanoyl-sn-glycerol 3-phosphate → CDP-1,2-ditetradecanoylglycerol + Diphosphate in the cytosol. CDP-diacylglycerol synthetase (n-C14:0) (EC 2.7.7.41), encoded by Brachyspira_aalborgi_PC5587_u__.RAST.CDS.2557. MetaNetX MNXR82152.
- CDP-1,2-ditetradecanoylglycerol + Glycerol 3-phosphate → CMP + H+ + Phosphatidylglycerophosphate (ditetradecanoyl, n-C14:0) in the cytosol. Phosphatidylglycerol synthase (n-C14:0) (EC 2.7.8.5), encoded by Brachyspira_aalborgi_PC5587_u__.RAST.CDS.2463. MetaNetX MNXR69693.
- 1-octadecanoyl-sn-glycerol 3-phosphate + Stearoyl-CoA (n-C18:0CoA) → CoA + 1,2-dioctadecanoyl-sn-glycerol 3-phosphate in the cytosol. stearoyl-1-acylglycerol-3-phosphate O-acyltransferase (EC 2.3.1.51), encoded by Brachyspira_aalborgi_PC5587_u__.RAST.CDS.874. MetaNetX MNXR94334.
- CTP + H+ + 1,2-dioctadecanoyl-sn-glycerol 3-phosphate → CDP-1,2-dioctadecanoylglycerol + Diphosphate in the cytosol. CDP-diacylglycerol synthetase (n-C18:0) (EC 2.7.7.41), encoded by Brachyspira_aalborgi_PC5587_u__.RAST.CDS.2557. MetaNetX MNXR82154.
- CDP-1,2-dioctadecanoylglycerol + Glycerol 3-phosphate → CMP + H+ + Phosphatidylglycerophosphate (dioctadecanoyl, n-C18:0) in the cytosol. Phosphatidylglycerol synthase (n-C18:0) (EC 2.7.8.5), encoded by Brachyspira_aalborgi_PC5587_u__.RAST.CDS.2463. MetaNetX MNXR69698.
- H2O + Phosphatidylglycerophosphate (dioctadecanoyl, n-C18:0) → Phosphatidylglycerol (dioctadecanoyl, n-C18:0) + phosphate in the cytosol. phosphatidylglycerol phosphate phosphatase (n-C18:0) (EC 3.1.3.27), no gene assigned. MetaNetX MNXR69686.
- 2 Phosphatidylglycerol (dioctadecanoyl, n-C18:0) ⇌ cardiolipin (tetraoctadecanoyl, n-C18:0) + Glycerol in the cytosol. stearoyl-cardiolipin synthase (EC 2.7.8.-), encoded by Brachyspira_aalborgi_PC5587_u__.RAST.CDS.2284 or Brachyspira_aalborgi_PC5587_u__.RAST.CDS.2068. MetaNetX MNXR80555.
- 2 Phosphatidylglycerol (ditetradecanoyl, n-C14:0) ⇌ cardiolipin (tetratetradecanoyl, n-C14:0) + Glycerol in the cytosol. myristoyl-cardiolipin synthase (EC 2.7.8.-), encoded by Brachyspira_aalborgi_PC5587_u__.RAST.CDS.2068 or Brachyspira_aalborgi_PC5587_u__.RAST.CDS.2284. MetaNetX MNXR94338.
- 2 Phosphatidylglycerol (dihexadecanoyl, n-C16:0) ⇌ cardiolipin (tetrahexadecanoyl, n-C16:0) + Glycerol in the cytosol. palmitoyl-cardiolipin synthase (EC 2.7.8.-), encoded by Brachyspira_aalborgi_PC5587_u__.RAST.CDS.2284 or Brachyspira_aalborgi_PC5587_u__.RAST.CDS.2068. MetaNetX MNXR80553.
- 2 Phosphatidylglycerol (12-methyl-tetradecanoyl, anteiso-C15) ⇌ cardiolipin (12-methyl-tetradecanoyl, anteiso-C15) + Glycerol in the cytosol. anteisopentadecanoyl-cardiolipin synthase (EC 2.7.8.-), encoded by Brachyspira_aalborgi_PC5587_u__.RAST.CDS.2284 or Brachyspira_aalborgi_PC5587_u__.RAST.CDS.2068. MetaNetX MNXR80560.
- 2 Phosphatidylglycerol (14-methyl-hexadecanoyl, anteiso-C17) ⇌ cardiolipin (14-methyl-hexadecanoyl, anteiso-C17) + Glycerol in the cytosol. anteisoheptadecanoyl-cardiolipin synthase (EC 2.7.8.-), encoded by Brachyspira_aalborgi_PC5587_u__.RAST.CDS.2068 or Brachyspira_aalborgi_PC5587_u__.RAST.CDS.2284. MetaNetX MNXR80557.
- 2 Phosphatidylglycerol (12-methyltridecanoyl, iso-C14) ⇌ cardiolipin (12-methyl-tridecanoyl, iso-C14) + Glycerol in the cytosol. isotetradecanoyl-cardiolipin synthase (EC 2.7.8.-), encoded by Brachyspira_aalborgi_PC5587_u__.RAST.CDS.2284 or Brachyspira_aalborgi_PC5587_u__.RAST.CDS.2068. MetaNetX MNXR80558.
- 2 Phosphatidylglycerol (13-methyltetradecanoyl, iso-C15) ⇌ cardiolipin (13-methyl-tetradecanoyl, iso-C15) + Glycerol in the cytosol. isopentadecanoyl-cardiolipin synthase (EC 2.7.8.-), encoded by Brachyspira_aalborgi_PC5587_u__.RAST.CDS.2068 or Brachyspira_aalborgi_PC5587_u__.RAST.CDS.2284. MetaNetX MNXR80559.
- 2 Phosphatidylglycerol (14-methylpentadecanoyl, iso-C16) ⇌ cardiolipin (14-methyl-pentadecanoyl, iso-C16) + Glycerol in the cytosol. isohexadecanoyl-cardiolipin synthase (EC 2.7.8.-), encoded by Brachyspira_aalborgi_PC5587_u__.RAST.CDS.2284 or Brachyspira_aalborgi_PC5587_u__.RAST.CDS.2068. MetaNetX MNXR80561.
- 2 Phosphatidylglycerol (15-methyl-hexadecanoyl, iso-C17) ⇌ cardiolipin (15-methyl-hexadecanoyl, iso-C17) + Glycerol in the cytosol. isoheptadecanoyl-cardiolipin synthase (EC 2.7.8.-), encoded by Brachyspira_aalborgi_PC5587_u__.RAST.CDS.2284 or Brachyspira_aalborgi_PC5587_u__.RAST.CDS.2068. MetaNetX MNXR80556.
- Glycerol + NAD+ → glycerone + H+ + NADH in the cytosol. Glycerol dehydrogenase (EC 1.1.1.6), encoded by Brachyspira_aalborgi_PC5587_u__.RAST.CDS.2387. MetaNetX MNXR69172.
- ATP + Glycerol → ADP + Glycerol 3-phosphate + H+ in the cytosol. Glycerol Kinase (EC 2.7.1.30), encoded by Brachyspira_aalborgi_PC5587_u__.RAST.CDS.946. Rhea 21647; KEGG R00847; MetaNetX MNXR100348.
- Dodecanoyl-ACP (n-C12:0ACP) + Glycerol 3-phosphate → 1-acyl-sn-glycerol 3-phosphate(2-) + acyl carrier protein in the cytosol. glycerol-3-phosphate acyltransferase (C12:0) (EC 2.3.1.15), encoded by Brachyspira_aalborgi_PC5587_u__.RAST.CDS.1639 and Brachyspira_aalborgi_PC5587_u__.RAST.CDS.798. MetaNetX MNXR55513.
- 1-acyl-sn-glycerol 3-phosphate(2-) + Dodecanoyl-ACP (n-C12:0ACP) → acyl carrier protein + 1,2-didodecanoyl-sn-glycerol 3-phosphate in the cytosol. 1-tetradecanoyl-sn-glycerol 3-phosphate O-acyltransferase (n-C12:0) (EC 2.3.1.51), encoded by Brachyspira_aalborgi_PC5587_u__.RAST.CDS.874. MetaNetX MNXR68311.
- CTP + H+ + 1,2-didodecanoyl-sn-glycerol 3-phosphate → CDP-1,2-didodecanoylglycerol + Diphosphate in the cytosol. CDP-diacylglycerol synthetase (n-C12:0) (EC 2.7.7.41), encoded by Brachyspira_aalborgi_PC5587_u__.RAST.CDS.2557. MetaNetX MNXR68647.
- CDP-1,2-didodecanoylglycerol + Glycerol 3-phosphate → CMP + H+ + Phosphatidylglycerophosphate (didodecanoyl, n-C12:0) in the cytosol. Phosphatidylglycerol synthase (n-C12:0) (EC 2.7.8.5), encoded by Brachyspira_aalborgi_PC5587_u__.RAST.CDS.2463. MetaNetX MNXR69692.
- 1-acyl-sn-glycerol 3-phosphate(2-) + H2O → laurate + Glycerol 3-phosphate + H+ in the cytosol. Lysophospholipase L1 (2-acylglycerophosphotidate, n-C12:0) (EC 3.1.1.5), encoded by Brachyspira_aalborgi_PC5587_u__.RAST.CDS.1409. MetaNetX MNXR3269.
- Glycerol 3-phosphate + Myristoyl-ACP (n-C14:0ACP) → 1-tetradecanoyl-sn-glycerol 3-phosphate + acyl carrier protein in the cytosol. glycerol-3-phosphate acyltransferase (C14:0) (EC 2.3.1.15), encoded by Brachyspira_aalborgi_PC5587_u__.RAST.CDS.1639 and Brachyspira_aalborgi_PC5587_u__.RAST.CDS.798. MetaNetX MNXR69065.
- 1-tetradecanoyl-sn-glycerol 3-phosphate + Myristoyl-ACP (n-C14:0ACP) → acyl carrier protein + 1,2-ditetradecanoyl-sn-glycerol 3-phosphate in the cytosol. 1-tetradecanoyl-sn-glycerol 3-phosphate O-acyltransferase (n-C14:0) (EC 2.3.1.51), encoded by Brachyspira_aalborgi_PC5587_u__.RAST.CDS.874. MetaNetX MNXR81582.
- 1-tetradecanoyl-sn-glycerol 3-phosphate + H2O → Glycerol 3-phosphate + H+ + tetradecanoate (n-C14:0) in the cytosol. Lysophospholipase L1 (2-acylglycerophosphotidate, n-C14:0) (EC 3.1.1.5), encoded by Brachyspira_aalborgi_PC5587_u__.RAST.CDS.1409. MetaNetX MNXR3270.
- Glycerol 3-phosphate + cis-tetradec-7-enoyl-[acyl-carrier protein] (n-C14:1) → 1-tetradec-7-enoyl-sn-glycerol 3-phosphate + acyl carrier protein in the cytosol. glycerol-3-phosphate acyltransferase (C14:1) (EC 2.3.1.15), encoded by Brachyspira_aalborgi_PC5587_u__.RAST.CDS.1639 and Brachyspira_aalborgi_PC5587_u__.RAST.CDS.798. MetaNetX MNXR69066.
- 1-tetradec-7-enoyl-sn-glycerol 3-phosphate + cis-tetradec-7-enoyl-[acyl-carrier protein] (n-C14:1) → acyl carrier protein + 1,2-ditetradec-7-enoyl-sn-glycerol 3-phosphate in the cytosol. 1-tetradec-7-enoyl-sn-glycerol 3-phosphate O-acyltransferase (n-C14:1) (EC 2.3.1.51), encoded by Brachyspira_aalborgi_PC5587_u__.RAST.CDS.874. MetaNetX MNXR68313.
- CTP + H+ + 1,2-ditetradec-7-enoyl-sn-glycerol 3-phosphate → CDP-1,2-ditetradec-7-enoylglycerol + Diphosphate in the cytosol. CDP-diacylglycerol synthetase (n-C14:1) (EC 2.7.7.41), encoded by Brachyspira_aalborgi_PC5587_u__.RAST.CDS.2557. MetaNetX MNXR68649.
- CDP-1,2-ditetradec-7-enoylglycerol + Glycerol 3-phosphate → CMP + H+ + Phosphatidylglycerophosphate (ditetradec-7-enoyl, n-C14:1) in the cytosol. Phosphatidylglycerol synthase (n-C14:1) (EC 2.7.8.5), encoded by Brachyspira_aalborgi_PC5587_u__.RAST.CDS.2463. MetaNetX MNXR69694.
- 1-tetradec-7-enoyl-sn-glycerol 3-phosphate + H2O → Glycerol 3-phosphate + H+ + tetradecenoate (n-C14:1) in the cytosol. Lysophospholipase L1 (2-acylglycerophosphotidate, n-C14:1) (EC 3.1.1.5), encoded by Brachyspira_aalborgi_PC5587_u__.RAST.CDS.1409. MetaNetX MNXR69333.
- Glycerol 3-phosphate + Palmitoyl-ACP (n-C16:0ACP) → 1-hexadecanoyl-sn-glycerol 3-phosphate + acyl carrier protein in the cytosol. glycerol-3-phosphate acyltransferase (C16:0) (EC 2.3.1.15), encoded by Brachyspira_aalborgi_PC5587_u__.RAST.CDS.1639 and Brachyspira_aalborgi_PC5587_u__.RAST.CDS.798. MetaNetX MNXR69067.
- 1-hexadecanoyl-sn-glycerol 3-phosphate + Palmitoyl-CoA (n-C16:0CoA) → CoA + 1,2-dihexadecanoyl-sn-glycerol 3-phosphate in the cytosol. palmitoyl-1-acylglycerol-3-phosphate O-acyltransferase (EC 2.3.1.51), encoded by Brachyspira_aalborgi_PC5587_u__.RAST.CDS.874. MetaNetX MNXR94332.
- CTP + H+ + 1,2-dihexadecanoyl-sn-glycerol 3-phosphate → CDP-1,2-dihexadecanoylglycerol + Diphosphate in the cytosol. CDP-diacylglycerol synthetase (n-C16:0) (EC 2.7.7.41), encoded by Brachyspira_aalborgi_PC5587_u__.RAST.CDS.2557. MetaNetX MNXR82153.
- CDP-1,2-dihexadecanoylglycerol + Glycerol 3-phosphate → CMP + H+ + Phosphatidylglycerophosphate (dihexadecanoyl, n-C16:0) in the cytosol. Phosphatidylglycerol synthase (n-C16:0) (EC 2.7.8.5), encoded by Brachyspira_aalborgi_PC5587_u__.RAST.CDS.2463. MetaNetX MNXR69695.
- 1-hexadecanoyl-sn-glycerol 3-phosphate + Palmitoyl-ACP (n-C16:0ACP) → acyl carrier protein + 1,2-dihexadecanoyl-sn-glycerol 3-phosphate in the cytosol. 1-hexadecanoyl-sn-glycerol 3-phosphate O-acyltransferase (n-C16:0) (EC 2.3.1.51), encoded by Brachyspira_aalborgi_PC5587_u__.RAST.CDS.874. MetaNetX MNXR81583.
- 1-hexadecanoyl-sn-glycerol 3-phosphate + H2O → Glycerol 3-phosphate + H+ + Hexadecanoate (n-C16:0) in the cytosol. Lysophospholipase L1 (2-acylglycerophosphotidate, n-C16:0) (EC 3.1.1.5), encoded by Brachyspira_aalborgi_PC5587_u__.RAST.CDS.1409. MetaNetX MNXR69334.
- Glycerol 3-phosphate + cis-hexadec-9-enoyl-[acyl-carrier protein] (n-C16:1) → 1-hexadec-9-enoyl-sn-glycerol 3-phosphate + acyl carrier protein in the cytosol. glycerol-3-phosphate acyltransferase (C16:1) (EC 2.3.1.15), encoded by Brachyspira_aalborgi_PC5587_u__.RAST.CDS.1639 and Brachyspira_aalborgi_PC5587_u__.RAST.CDS.798. MetaNetX MNXR82925.
- 1-hexadec-9-enoyl-sn-glycerol 3-phosphate + cis-hexadec-9-enoyl-[acyl-carrier protein] (n-C16:1) → acyl carrier protein + 1,2-dihexadec-9-enoyl-sn-glycerol 3-phosphate in the cytosol. 1-hexadec-7-enoyl-sn-glycerol 3-phosphate O-acyltransferase (n-C16:1) (EC 2.3.1.51), encoded by Brachyspira_aalborgi_PC5587_u__.RAST.CDS.874. MetaNetX MNXR81585.
- CTP + H+ + 1,2-dihexadec-9-enoyl-sn-glycerol 3-phosphate → CDP-1,2-dihexadec-9-enoylglycerol + Diphosphate in the cytosol. CDP-diacylglycerol synthetase (n-C16:1) (EC 2.7.7.41), encoded by Brachyspira_aalborgi_PC5587_u__.RAST.CDS.2557. MetaNetX MNXR68652.
- CDP-1,2-dihexadec-9-enoylglycerol + Glycerol 3-phosphate → CMP + H+ + Phosphatidylglycerophosphate (dihexadec-9-enoyl, n-C16:1) in the cytosol. Phosphatidylglycerol synthase (n-C16:1) (EC 2.7.8.5), encoded by Brachyspira_aalborgi_PC5587_u__.RAST.CDS.2463. MetaNetX MNXR69697.
- 1-hexadec-9-enoyl-sn-glycerol 3-phosphate + H2O → Glycerol 3-phosphate + H+ + Hexadecenoate (n-C16:1) in the cytosol. Lysophospholipase L1 (2-acylglycerophosphotidate, n-C16:1) (EC 3.1.1.5), encoded by Brachyspira_aalborgi_PC5587_u__.RAST.CDS.1409. MetaNetX MNXR80380.
- Glycerol 3-phosphate + Octadecanoyl-ACP (n-C18:0ACP) → 1-octadecanoyl-sn-glycerol 3-phosphate + acyl carrier protein in the cytosol. glycerol-3-phosphate acyltransferase (C18:0) (EC 2.3.1.15), encoded by Brachyspira_aalborgi_PC5587_u__.RAST.CDS.1639 and Brachyspira_aalborgi_PC5587_u__.RAST.CDS.798. MetaNetX MNXR82926.
- 1-octadecanoyl-sn-glycerol 3-phosphate + Octadecanoyl-ACP (n-C18:0ACP) → acyl carrier protein + 1,2-dioctadecanoyl-sn-glycerol 3-phosphate in the cytosol. 1-octadecanoyl-sn-glycerol 3-phosphate O-acyltransferase (n-C18:0) (EC 2.3.1.51), encoded by Brachyspira_aalborgi_PC5587_u__.RAST.CDS.874. MetaNetX MNXR81586.
- 1-octadecanoyl-sn-glycerol 3-phosphate + H2O → Glycerol 3-phosphate + H+ + octadecanoate (n-C18:0) in the cytosol. Lysophospholipase L1 (2-acylglycerophosphotidate, n-C18:0) (EC 3.1.1.5), encoded by Brachyspira_aalborgi_PC5587_u__.RAST.CDS.1409. MetaNetX MNXR69336.
- Glycerol 3-phosphate + cis-octadec-11-enoyl-[acyl-carrier protein] (n-C18:1) → 1-octadec-11-enoyl-sn-glycerol 3-phosphate + acyl carrier protein in the cytosol. glycerol-3-phosphate acyltransferase (C18:1) (EC 2.3.1.15), encoded by Brachyspira_aalborgi_PC5587_u__.RAST.CDS.798 and Brachyspira_aalborgi_PC5587_u__.RAST.CDS.1639. MetaNetX MNXR82928.
- 1-octadec-11-enoyl-sn-glycerol 3-phosphate + cis-octadec-11-enoyl-[acyl-carrier protein] (n-C18:1) → acyl carrier protein + 1,2-dioctadec-11-enoyl-sn-glycerol 3-phosphate in the cytosol. 1-octadec-7-enoyl-sn-glycerol 3-phosphate O-acyltransferase (n-C18:1) (EC 2.3.1.51), encoded by Brachyspira_aalborgi_PC5587_u__.RAST.CDS.874. MetaNetX MNXR81588.
- CTP + H+ + 1,2-dioctadec-11-enoyl-sn-glycerol 3-phosphate → CDP-1,2-dioctadec-11-enoylglycerol + Diphosphate in the cytosol. CDP-diacylglycerol synthetase (n-C18:1) (EC 2.7.7.41), encoded by Brachyspira_aalborgi_PC5587_u__.RAST.CDS.2557. MetaNetX MNXR68654.
- CDP-1,2-dioctadec-11-enoylglycerol + Glycerol 3-phosphate → CMP + H+ + Phosphatidylglycerophosphate (dioctadec-11-enoyl, n-C18:1) in the cytosol. Phosphatidylglycerol synthase (n-C18:1) (EC 2.7.8.5), encoded by Brachyspira_aalborgi_PC5587_u__.RAST.CDS.2463. MetaNetX MNXR69699.
- 1-octadec-11-enoyl-sn-glycerol 3-phosphate + H2O → Glycerol 3-phosphate + H+ + octadecenoate (n-C18:1) in the cytosol. Lysophospholipase L1 (2-acylglycerophosphotidate, n-C18:1) (EC 3.1.1.5), encoded by Brachyspira_aalborgi_PC5587_u__.RAST.CDS.1409. MetaNetX MNXR69337.
- fa4coa,Anteiso-C15:0 CoA Anteisopentadecanoyl-CoA + Glycerol 3-phosphate + H+ → 1-anteisopentadecanoyl-sn-glycerol 3-phosphate (12-methyl-tetradecanoyl, anteiso-C15) + CoA in the cytosol. anteisopentadecanoyl-glycerol-3-phosphate O-acyltransferase (EC 2.3.1.15), encoded by Brachyspira_aalborgi_PC5587_u__.RAST.CDS.798 and Brachyspira_aalborgi_PC5587_u__.RAST.CDS.1639. MetaNetX MNXR28666.
- 1-anteisopentadecanoyl-sn-glycerol 3-phosphate (12-methyl-tetradecanoyl, anteiso-C15) + fa4coa,Anteiso-C15:0 CoA Anteisopentadecanoyl-CoA → CoA + H+ + 1,2-dianteisopentadecanoyl-sn-glycerol 3-phosphate (12-methyl-tetradecanoyl, anteiso-C15) in the cytosol. anteisopentadecanoyl-1-acylglycerol-3-phosphate O-acyltransferase (EC 2.3.1.51), encoded by Brachyspira_aalborgi_PC5587_u__.RAST.CDS.874. MetaNetX MNXR28675.
- CTP + H+ + 1,2-dianteisopentadecanoyl-sn-glycerol 3-phosphate (12-methyl-tetradecanoyl, anteiso-C15) → CDP-1,2-dianteisopentadecanoylglycerol (12-methyl-tetradecanoyl, anteiso-C15) + Diphosphate in the cytosol. anteisopentadecanoyl-phosphatidate cytidylyltransferase (EC 2.7.7.41), encoded by Brachyspira_aalborgi_PC5587_u__.RAST.CDS.2557. MetaNetX MNXR80505.
- CDP-1,2-dianteisopentadecanoylglycerol (12-methyl-tetradecanoyl, anteiso-C15) + Glycerol 3-phosphate → CMP + H+ + Phosphatidylglycerophosphate (12-methyl-tetradecanoyl, anteiso-C15) in the cytosol. anteisopentadecanoyl-CDPdiacylglycerolsn-glycerol-3-phosphate 3-phosphatidyltransferase (EC 2.7.8.5), encoded by Brachyspira_aalborgi_PC5587_u__.RAST.CDS.2463. MetaNetX MNXR28720.
- fa12coa,Anteiso-C17:0 CoA Anteisoheptadecanoyl-CoA + Glycerol 3-phosphate → 1-anteisoheptadecanoyl-sn-glycerol 3-phosphate (14-methyl-hexadecanoyl, anteiso-C17) + CoA in the cytosol. anteisoheptadecanoyl-glycerol-3-phosphate O-acyltransferase (EC 2.3.1.15), encoded by Brachyspira_aalborgi_PC5587_u__.RAST.CDS.1639 and Brachyspira_aalborgi_PC5587_u__.RAST.CDS.798. MetaNetX MNXR28663.
- 1-anteisoheptadecanoyl-sn-glycerol 3-phosphate (14-methyl-hexadecanoyl, anteiso-C17) + fa12coa,Anteiso-C17:0 CoA Anteisoheptadecanoyl-CoA → CoA + 1,2-dianteisoheptadecanoyl-sn-glycerol 3-phosphate (14-methyl-hexadecanoyl, anteiso-C17) in the cytosol. anteisoheptadecanoyl-1-acylglycerol-3-phosphate O-acyltransferase (EC 2.3.1.51), encoded by Brachyspira_aalborgi_PC5587_u__.RAST.CDS.874. MetaNetX MNXR28671.
- CTP + H+ + 1,2-dianteisoheptadecanoyl-sn-glycerol 3-phosphate (14-methyl-hexadecanoyl, anteiso-C17) → CDP-1,2-dianteisoheptadecanoylglycerol (14-methyl-hexadecanoyl, anteiso-C17) + Diphosphate in the cytosol. anteisoheptadecanoyl-phosphatidate cytidylyltransferase (EC 2.7.7.41), encoded by Brachyspira_aalborgi_PC5587_u__.RAST.CDS.2557. MetaNetX MNXR80502.